Organism: Oryza sativa ssp. japonica
Source: MapMan bin assignment (PLAZA 5.0)

Genes assigned to this bin (1):
- LOC4340017 (uncharacterized LOC4340017)

MapMan bin: DNA damage response > DNA damage sensing and signalling > DNA damage checkpoint activation > 9-1-1 DNA damage sensor complex > component RAD1-LIKE
Identifier: 14.1.3.2.2
Parent bin: DNA damage response > DNA damage sensing and signalling > DNA damage checkpoint activation > 9-1-1 DNA damage sensor complex
